Organism: Escherichia coli O157 H7 str Sakai, genome GCF_000008865.2 (Gammaproteobacteria); 10 of 11 orthologous groups of one pathway present.

- Cdd, Cytidine deaminase (COG0295; EC 3.5.4.5): ECs_3035 (NP_311062.1, 294 aa)
  (1) cytidine + H2O + H(+) = uridine + NH4(+). (2) 2'-deoxycytidine + H2O + H(+) = 2'-deoxyuridine + NH4(+)
- SsnA, Cytosine deaminase (COG0402; EC 3.5.4.1): ECs_0373 (NP_308400.1, 460 aa), ECs_0390 (NP_308417.1, 427 aa), ECs_3752 (NP_311779.1, 442 aa), ECs_3756 (NP_311783.2, 438 aa)
  cytosine + H2O + H(+) = uracil + NH4(+)
- Upp, Uracil phosphoribosyltransferase (COG0035; EC 2.4.2.9): ECs_3360 (NP_311387.2, 208 aa)
  UMP + diphosphate = 5-phospho-alpha-D-ribose 1-diphosphate + uracil
- Udk, Uridine kinase (COG0572; EC 2.7.1.48): ECs_2873 (NP_310900.2, 213 aa)
  (1) uridine + ATP = UMP + ADP + H(+). (2) cytidine + ATP = CMP + ADP + H(+)
- DeoA, Thymidine phosphorylase (COG0213; EC 2.4.2.4): ECs_5341 (NP_313368.2, 440 aa)
  thymidine + phosphate = 2-deoxy-alpha-D-ribose 1-phosphate + thymine
- NrdB, Ribonucleotide reductase beta subunit (COG0208; EC 1.17.4.1): ECs_3118 (NP_311145.1, 376 aa), ECs_3539 (NP_311566.1, 319 aa)
  a 2'-deoxyribonucleoside 5'-diphosphate + [thioredoxin]-disulfide + H2O = a ribonucleoside 5'-diphosphate + [thioredoxin]-dithiol
- NrdA, Ribonucleotide reductase alpha subunit (COG0209; EC 1.17.4.1): ECs_3117 (NP_311144.1, 761 aa), ECs_3538 (NP_311565.1, 714 aa)
  a 2'-deoxyribonucleoside 5'-diphosphate + [thioredoxin]-disulfide + H2O = a ribonucleoside 5'-diphosphate + [thioredoxin]-dithiol
- Tdk, Thymidine kinase (COG1435; EC 2.7.1.21): ECs_1740 (NP_309767.1, 205 aa)
  thymidine + ATP = dTMP + ADP + H(+)
- Udp, Uridine phosphorylase (COG2820; EC 2.4.2.3): ECs_4761 (NP_312788.1, 253 aa)
  uridine + phosphate = alpha-D-ribose 1-phosphate + uracil
- URH1, Pyrimidine-specific ribonucleoside hydrolase (COG1957; EC 3.2.2.8): ECs_0033 (NP_308060.1, 304 aa), ECs_0690 (NP_308717.1, 311 aa), ECs_3054 (NP_311081.1, 313 aa)
  a pyrimidine ribonucleoside + H2O = a pyrimidine nucleobase + D-ribose
Not found in this genome: PyrR (COG2065)

Pathway or system: Pyrimidine salvage.
